Siroheme biosynthesis in Flagellimonas meridianipacifica

Class: Porphyrin-containing compound metabolism. Proteins placed by automatic annotation (unreviewed entries).

Sub-pathway: sirohydrochlorin from precorrin-2
Step 1 of 1: precorrin-2 dehydrogenase (EC 1.3.1.76). Genes: CLV81_1445 (A0A2T0MIN0)
  precorrin-2 + NAD(+) = sirohydrochlorin + NADH + 2 H(+) [RHEA:15613]
